ADCY6: predicted functional interactions
Reactome functional interaction network. Organism: Homo sapiens.

ADCY6 has a predicted functional interaction (classifier score) with ADCY10 (0.89).